Organism: Zea mays
Source: PlantRegMap
Method: promoter scan with the factor's binding motif, no further support

Genes with the motif in their promoter (1284):
GRMZM2G057305, GRMZM2G109741, AC205982.3_FG014, GRMZM2G074102, GRMZM2G097469, GRMZM2G138429, GRMZM2G078955, GRMZM2G061718, GRMZM2G076370, GRMZM2G007630, GRMZM5G864407, GRMZM2G474537, GRMZM2G326223, AC202532.4_FG006, GRMZM2G127720, GRMZM5G888791, AC198721.3_FG002, GRMZM2G099483, GRMZM2G069005, GRMZM2G059165, GRMZM2G083081, GRMZM2G151268, GRMZM2G084496, GRMZM2G060383, GRMZM2G338884,
GRMZM2G174427, GRMZM2G070521, GRMZM2G178924, GRMZM2G135839, GRMZM2G158237, GRMZM2G174430, GRMZM2G091278, GRMZM5G889036, AC211479.3_FG007, GRMZM2G152877, GRMZM2G171444, GRMZM5G861800, GRMZM2G146553, GRMZM2G083309, GRMZM2G032742, GRMZM2G136400, GRMZM2G080586, AC155377.1_FG001, GRMZM2G453001, GRMZM5G817985, GRMZM2G104907, GRMZM2G108084, AC235540.1_FG002, GRMZM2G161809, AC194633.3_FG014,
GRMZM2G086202, GRMZM2G177828, GRMZM2G044246, GRMZM2G179728, GRMZM5G839349, GRMZM2G471139, GRMZM2G082037, GRMZM2G375410, GRMZM2G018369, GRMZM2G096403, AC217050.4_FG004, GRMZM2G076415, GRMZM5G812265, GRMZM2G109738, GRMZM2G412848, GRMZM2G091717, GRMZM2G028914, GRMZM2G315349, AC212878.4_FG001, GRMZM2G160237, GRMZM2G033971, GRMZM2G103430, GRMZM2G019695, GRMZM2G140665, GRMZM2G391951,
GRMZM2G146449, GRMZM5G853717, GRMZM2G300692, KSL4, GRMZM2G110298, GRMZM2G022820, GRMZM2G548817, GRMZM2G125954, GRMZM2G472311, GRMZM2G702932, GRMZM2G317406, GRMZM2G164486, GRMZM2G003711, GRMZM2G423975, GRMZM5G819212, GRMZM2G044038, GRMZM2G107571, GRMZM2G135256, GRMZM2G160304, GRMZM2G154119, GRMZM2G115255, AC215994.3_FG003, AC194977.2_FG004, GRMZM2G304121, GRMZM5G809417,
GRMZM2G331539, AC209364.3_FG004, GRMZM2G110584, GRMZM2G010011, GRMZM2G146200, GRMZM2G119546, GRMZM2G107444, GRMZM2G177447, GRMZM2G145294, GRMZM2G080390, GRMZM2G142748, GRMZM2G357443, GRMZM2G041275, GRMZM2G474019, GRMZM2G169263, GRMZM2G096604, GRMZM2G056377, GRMZM2G095657, GRMZM2G028643, GRMZM2G068862, GRMZM2G100116, GRMZM2G354909, AC205814.3_FG001, GRMZM2G171116, GRMZM2G018813,
GRMZM2G031504, GRMZM2G317938, GRMZM2G145201, GRMZM2G124357, GRMZM2G059574, GRMZM2G388684, GRMZM2G167733, GRMZM2G092261, GRMZM2G120922, GRMZM2G362368, AC206610.4_FG004, GRMZM2G070603, GRMZM2G038066, GRMZM2G016168, GRMZM5G826979, GRMZM5G873964, GRMZM2G008663, GRMZM2G052193, GRMZM5G805906, GRMZM2G702310, GRMZM2G103465, GRMZM2G074087, GRMZM2G417485, GRMZM2G468610, GRMZM2G119499,
GRMZM5G890040, GRMZM2G176499, GRMZM2G347655, GRMZM2G128160, AC198940.4_FG008, GRMZM5G867831, GRMZM2G702235, GRMZM2G160922, GRMZM5G818791, GRMZM2G181273, GRMZM2G092258, GRMZM2G109496, GRMZM2G010154, GRMZM2G000118, GRMZM2G073725, GRMZM2G137944, GRMZM2G032350, AC198169.4_FG004, GRMZM2G036792, GRMZM2G375302, GRMZM5G877956, GRMZM2G559436, GRMZM2G001850, GRMZM2G136085, GRMZM2G112795,
GRMZM2G087291, GRMZM2G161368, GRMZM2G094792, GRMZM2G057823, GRMZM2G459568, GRMZM2G393742, GRMZM2G018403, GRMZM5G835933, GRMZM2G462894, GRMZM5G813709, AC213651.3_FG005, GRMZM2G029027, GRMZM2G111015, GRMZM2G106165, GRMZM2G071628, GRMZM2G361847, GRMZM2G175351, GRMZM5G840909, GRMZM2G333029, GRMZM2G400135, GRMZM5G803992, GRMZM2G075042, GRMZM2G033236, GRMZM2G140867, GRMZM2G406457,
GRMZM5G859195, GRMZM2G474656, GRMZM2G056505, GRMZM2G171716, GRMZM2G429617, GRMZM2G005278, GRMZM2G081500, GRMZM2G321020, GRMZM2G116114, GRMZM2G114380, GRMZM2G399218, GRMZM2G007729, GRMZM2G040102, GRMZM2G082560, GRMZM2G040389, GRMZM2G174830, GRMZM2G034807, GRMZM2G419969, GRMZM5G862219, GRMZM5G812860, GRMZM2G065496, GRMZM2G472852, GRMZM2G136857, GRMZM2G012071, GRMZM2G377553,
GRMZM2G077040, GRMZM5G804251, GRMZM2G134563, GRMZM2G395721, GRMZM5G879586, GRMZM2G017666, GRMZM2G025127, GRMZM2G090271, GRMZM2G083643, GRMZM2G175280, GRMZM2G304809, GRMZM2G358711, GRMZM2G180575, GRMZM2G145879, GRMZM2G046824, GRMZM2G148985, GRMZM2G140590, GRMZM2G128454, GRMZM5G811373, GRMZM2G104332, GRMZM2G100819, GRMZM2G446895, GRMZM2G391359, GRMZM2G483946, GRMZM2G074233,
GRMZM2G391795, GRMZM2G127393, GRMZM5G837351, GRMZM5G892723, GRMZM5G856002, GRMZM2G058402, GRMZM2G094452, GRMZM2G157758, GRMZM2G069596, GRMZM2G103445, GRMZM2G418258, GRMZM2G154489, GRMZM2G017845, AC208916.3_FG003, GRMZM2G140755, GRMZM2G164649, GRMZM2G117268, GRMZM2G091743, GRMZM2G077295, GRMZM2G050915, GRMZM2G018241, GRMZM2G302080, GRMZM2G113260, GRMZM2G154896, GRMZM2G157716,
GRMZM2G020419, GRMZM5G899260, GRMZM2G144885, GRMZM2G389118, GRMZM2G128934, GRMZM2G015610, GRMZM2G113351, GRMZM2G142932, GRMZM2G005849, GRMZM2G064845, GRMZM2G020471, GRMZM2G075796, GRMZM2G451325, GRMZM6G310687, GRMZM2G066410, GRMZM2G108537, GRMZM2G178079, lox4, GRMZM2G037751, GRMZM2G351307, GRMZM2G002023, GRMZM2G050427, GRMZM2G002199, GRMZM2G165234, GRMZM2G059365,
GRMZM2G033493, ub2, GRMZM2G124566, GRMZM5G856812, GRMZM2G153582, GRMZM2G134628, GRMZM2G023863, GRMZM2G423137, GRMZM2G023983, AC199315.4_FG001, GRMZM2G176390, AC193606.2_FG005, GRMZM2G155321, GRMZM2G032551, GRMZM2G126471, GRMZM2G422175, GRMZM5G872234, GRMZM2G065471, GRMZM2G142409, GRMZM2G166875, GRMZM2G043279, GRMZM2G164202, GRMZM2G180578, GRMZM2G146670, GRMZM2G088974,
GRMZM2G030272, GRMZM2G154014, GRMZM2G090904, GRMZM5G802725, GRMZM2G354376, AC233943.1_FG002, GRMZM2G013612, GRMZM2G398807, GRMZM2G135834, GRMZM2G057037, GRMZM2G001877, IDP351, GRMZM5G866699, GRMZM2G158717, GRMZM2G124276, GRMZM2G353125, GRMZM2G106429, GRMZM2G087513, GRMZM2G024851, GRMZM2G139038, GRMZM2G068177, GRMZM2G120579, GRMZM2G134176, GRMZM2G011055, GRMZM5G834908,
GRMZM2G085042, GRMZM2G110141, GRMZM2G015324, GRMZM5G871418, GRMZM2G056431, GRMZM2G100005, GRMZM2G063759, GRMZM2G175541, GRMZM2G056247, GRMZM2G001191, GRMZM2G465226, GRMZM2G411084, GRMZM2G326472, GRMZM2G449779, GRMZM2G168959, GRMZM2G010664, GRMZM2G569948, GRMZM2G166049, GRMZM2G420812, MIR169n, AC203294.3_FG001, GRMZM2G441226, GRMZM2G015892, GRMZM5G840019, GRMZM2G097726,
GRMZM2G465287, GRMZM2G324703, GRMZM2G143723, GRMZM2G427805, GRMZM2G145632, GRMZM2G175243, GRMZM2G152141, AC203101.3_FG002, GRMZM2G088291, GRMZM2G147619, GRMZM5G876022, GRMZM2G054994, GRMZM2G127294, GRMZM5G871336, GRMZM2G575305, GRMZM2G168240, GRMZM2G427337, GRMZM2G005859, GRMZM2G173759, GRMZM2G074957, GRMZM2G050971, GRMZM2G084587, GRMZM2G000326, GRMZM2G320259, GRMZM2G009326,
GRMZM2G357688, GRMZM2G058484, GRMZM2G025552, GRMZM2G081012, AC206201.3_FG004, GRMZM5G875456, GRMZM2G415161, GRMZM2G019200, GRMZM2G315767, GRMZM2G380341, GRMZM2G448282, GRMZM2G052402, GRMZM2G101635, GRMZM2G032376, GRMZM5G830695, GRMZM2G346750, GRMZM2G012530, GRMZM2G059308, GRMZM2G167262, GRMZM5G895420, GRMZM2G034727, GRMZM2G082785, GRMZM2G066636, GRMZM2G076329, GRMZM2G056539,
GRMZM2G014577, GRMZM2G127537, GRMZM2G017856, GRMZM2G465957, GRMZM2G124070, GRMZM2G053831, GRMZM2G403218, GRMZM2G002119, GRMZM2G135073, GRMZM2G493395, GRMZM2G102903, GRMZM2G327695, GRMZM2G447989, GRMZM5G815757, GRMZM2G158043, GRMZM2G068294, AC231633.1_FG004, AC216195.3_FG002, GRMZM2G392737, GRMZM2G411159, GRMZM2G135038, GRMZM2G120495, GRMZM2G302295, GRMZM2G111697, GRMZM5G865672,
GRMZM2G131286, GRMZM2G044733, GRMZM2G084046, GRMZM2G133838, GRMZM2G043976, GRMZM2G147288, GRMZM2G102347, GRMZM2G082293, GRMZM2G131629, GRMZM2G149175, GRMZM2G442551, GRMZM2G060216, GRMZM2G111022, GRMZM2G141152, GRMZM2G088828, GRMZM2G703714, GRMZM2G115707, GRMZM2G087479, GRMZM2G577369, GRMZM2G142549, GRMZM2G361391, GRMZM2G109352, AC177897.2_FG002, GRMZM2G369882, GRMZM2G375002,
GRMZM5G838140, GRMZM2G147450, GRMZM2G146951, AC214051.3_FG003, GRMZM2G054811, GRMZM2G037485, GRMZM2G383404, GRMZM2G113349, AC217376.3_FG004, GRMZM2G067638, GRMZM2G170452, GRMZM2G423831, GRMZM2G176778, GRMZM2G011098, GRMZM2G167276, GRMZM2G111850, GRMZM2G051427, GRMZM2G101042, GRMZM2G024933, GRMZM2G010044, GRMZM2G440363, GRMZM2G140070, GRMZM2G016928, GRMZM5G862119, GRMZM2G065225,
GRMZM2G703417, GRMZM2G079352, GRMZM2G068566, GRMZM2G169044, GRMZM2G436429, GRMZM5G828887, GRMZM2G087955, GRMZM2G090542, GRMZM2G089676, GRMZM2G148693, GRMZM2G125648, GRMZM2G421500, GRMZM2G081583, GRMZM2G056598, GRMZM5G840703, AC212103.3_FG002, GRMZM2G408963, GRMZM2G079965, GRMZM5G821639, GRMZM2G028216, AC206259.3_FG003, GRMZM2G329033, GRMZM2G704320, AC213099.3_FG002, GRMZM2G050845,
GRMZM2G159250, AC194481.3_FG002, GRMZM2G564586, GRMZM2G061314, GRMZM5G877794, GRMZM2G013750, GRMZM2G700839, AC205484.3_FG005, GRMZM2G030299, GRMZM2G002961, GRMZM5G826760, GRMZM2G096228, GRMZM2G133213, GRMZM2G058632, GRMZM2G078409, GRMZM2G333013, GRMZM2G180272, GRMZM5G805732, GRMZM6G557089, GRMZM2G017077, GRMZM2G312244, GRMZM2G035890, GRMZM2G038162, GRMZM2G069856, GRMZM2G071113,
GRMZM2G373023, GRMZM2G357825, GRMZM2G353779, GRMZM5G891276, GRMZM2G095144, GRMZM2G032336, GRMZM2G108348, GRMZM2G137569, GRMZM2G174919, GRMZM2G102502, GRMZM2G055141, GRMZM2G149617, GRMZM2G071390, GRMZM2G162369, GRMZM2G091595, GRMZM2G157845, GRMZM5G862131, GRMZM5G890438, GRMZM2G079321, GRMZM2G469469, GRMZM2G113156, GRMZM5G868062, AC186412.4_FG011, AC233879.1_FG002, GRMZM2G327199,
GRMZM2G462080, GRMZM2G051522, GRMZM2G030769, GRMZM2G475504, GRMZM2G103085, GRMZM2G323082, GRMZM2G108153, GRMZM5G813768, GRMZM2G113325, GRMZM2G008356, GRMZM2G031761, GRMZM2G048892, GRMZM2G132468, GRMZM2G074282, GRMZM5G874734, GRMZM2G167283, GRMZM2G047412, GRMZM5G832138, GRMZM2G479068, GRMZM5G851394, GRMZM2G004092, GRMZM2G022244, GRMZM2G153706, GRMZM2G159544, GRMZM2G020828,
GRMZM2G159950, GRMZM2G181533, AC209208.3_FG002, GRMZM2G041055, GRMZM2G703720, GRMZM2G014193, GRMZM2G174675, AC190634.1_FG005, GRMZM2G074648, GRMZM2G029107, GRMZM2G103617, GRMZM2G032711, GRMZM2G102181, GRMZM2G399530, GRMZM2G111906, GRMZM2G119761, GRMZM2G035314, GRMZM2G439337, GRMZM2G157574, GRMZM2G343068, GRMZM2G404056, GRMZM2G012928, GRMZM2G070659, GRMZM2G006069, GRMZM2G157202,
GRMZM2G154883, GRMZM2G081729, GRMZM2G156310, GRMZM2G049070, GRMZM2G178616, GRMZM2G097434, GRMZM2G316593, GRMZM2G159389, GRMZM2G130905, GRMZM5G853066, GRMZM2G098301, GRMZM2G322950, GRMZM2G452580, GRMZM2G020912, GRMZM2G119339, AC202015.3_FG004, GRMZM2G042208, GRMZM2G048733, GRMZM2G001755, GRMZM2G068707, GRMZM2G044394, GRMZM2G348666, GRMZM2G031909, GRMZM2G427932, GRMZM2G129405,
GRMZM2G090176, GRMZM2G039996, GRMZM2G470048, GRMZM2G082924, GRMZM2G005771, GRMZM2G048297, GRMZM2G565037, AC200117.3_FG004, GRMZM2G170839, GRMZM2G573695, GRMZM2G049432, GRMZM2G019450, GRMZM2G357734, GRMZM2G092599, GRMZM2G121166, AC206610.4_FG005, GRMZM5G839924, GRMZM2G467086, GRMZM2G074871, GRMZM2G065199, GRMZM2G008305, AC233942.1_FG001, GRMZM2G702811, GRMZM2G106680, GRMZM2G140837,
GRMZM2G065227, GRMZM2G135396, GRMZM2G177142, GRMZM2G079850, GRMZM5G842877, GRMZM2G311883, GRMZM2G077836, GRMZM2G451366, GRMZM2G019183, GRMZM2G147724, GRMZM2G126816, GRMZM2G445634, GRMZM2G110646, AC205251.3_FG002, GRMZM2G016805, GRMZM2G390207, GRMZM2G087893, GRMZM2G021464, GRMZM2G017008, GRMZM2G303105, GRMZM5G830932, GRMZM5G891209, GRMZM2G086788, GRMZM2G384884, GRMZM2G046163,
GRMZM2G432801, AC200138.3_FG003, GRMZM2G372293, GRMZM2G090020, GRMZM2G164413, GRMZM2G071294, GRMZM2G077466, GRMZM2G435096, GRMZM2G151549, GRMZM2G002748, GRMZM2G164663, GRMZM2G083745, GRMZM2G051009, AC177908.3_FG006, GRMZM2G013677, GRMZM2G304235, GRMZM2G344388, GRMZM2G011367, GRMZM2G047956, GRMZM2G078691, GRMZM2G005596, GRMZM2G469673, GRMZM2G084491, GRMZM2G031825, GRMZM2G114930,
GRMZM2G001918, AC190628.4_FG007, GRMZM2G477771, GRMZM2G015289, GRMZM2G069208, GRMZM2G075074, GRMZM2G131378, GRMZM2G140612, GRMZM2G456960, GRMZM2G380494, GRMZM2G136237, GRMZM2G168654, GRMZM2G049541, GRMZM2G314427, GRMZM2G169405, GRMZM2G039365, GRMZM2G099891, GRMZM2G119482, GRMZM2G074946, GRMZM2G414317, GRMZM2G352431, GRMZM2G006965, GRMZM2G104045, GRMZM2G415791, GRMZM2G137029,
GRMZM5G803610, GRMZM2G074514, GRMZM2G028159, GRMZM2G114337, GRMZM2G380284, GRMZM2G064031, GRMZM2G004856, GRMZM2G006083, GRMZM2G064562, GRMZM2G048475, GRMZM2G406631, GRMZM2G146111, GRMZM2G003023, AC194039.4_FG009, GRMZM2G045660, GRMZM2G347743, GRMZM2G039112, GRMZM2G451506, GRMZM5G816015, GRMZM2G051005, GRMZM2G015436, GRMZM2G107463, GRMZM2G115162, GRMZM2G057690, GRMZM2G026043,
GRMZM2G171752, GRMZM2G010384, GRMZM2G430455, GRMZM2G028677, GRMZM2G011222, GRMZM2G032684, GRMZM2G125501, GRMZM2G481843, GRMZM2G176446, GRMZM2G072133, GRMZM5G866457, GRMZM2G007120, GRMZM2G133012, GRMZM2G120740, GRMZM5G895181, GRMZM2G457624, GRMZM2G022611, GRMZM2G556131, GRMZM2G014988, GRMZM2G145440, GRMZM2G179253, GRMZM2G027272, GRMZM2G074427, GRMZM5G844629, GRMZM2G083053,
GRMZM2G053631, AC149475.2_FG002, GRMZM5G873765, GRMZM2G356579, GRMZM2G424397, GRMZM2G060986, GRMZM2G104179, GRMZM2G133563, GRMZM2G037023, GRMZM2G416632, GRMZM2G409062, GRMZM2G406108, GRMZM2G083504, GRMZM2G056697, GRMZM2G087531, GRMZM2G412426, GRMZM2G036034, GRMZM2G060116, GRMZM5G801457, GRMZM2G087462, GRMZM2G093666, GRMZM2G094396, TCTP, GRMZM2G174481, GRMZM2G102912,
GRMZM2G079668, GRMZM2G465860, GRMZM2G033029, AC205534.3_FG002, GRMZM2G454797, GRMZM2G097739, GRMZM2G087753, GRMZM2G134711, GRMZM2G701503, GRMZM2G398795, AC190665.3_FG006, GRMZM2G073814, GRMZM2G456690, GRMZM5G802881, GRMZM2G166659, GRMZM2G141325, GRMZM2G351786, GRMZM2G116919, GRMZM2G344047, GRMZM2G052571, GRMZM5G875431, GRMZM2G013456, GRMZM2G059981, GRMZM5G817759, GRMZM2G392863,
GRMZM2G180903, GRMZM2G020411, GRMZM2G465169, GRMZM2G159777, AC155434.2_FG003, GRMZM2G048497, GRMZM2G099754, GRMZM2G027875, GRMZM2G035118, GRMZM5G814803, GRMZM2G700848, GRMZM2G166162, GRMZM5G860120, lw1, GRMZM2G133370, AC205560.3_FG003, GRMZM2G306597, GRMZM2G021831, GRMZM2G010196, GRMZM5G852229, GRMZM2G153924, GRMZM2G162677, GRMZM2G407273, GRMZM2G421556, GRMZM2G308369,
GRMZM5G857620, GRMZM2G062156, GRMZM2G021865, GRMZM2G140901, GRMZM2G320549, GRMZM2G138698, GRMZM2G059013, GLG1, GRMZM2G109071, GRMZM2G034188, GRMZM2G122843, GRMZM2G049176, GRMZM5G836886, GRMZM2G074743, GRMZM2G332258, GRMZM2G152984, GRMZM2G059110, GRMZM2G061103, GRMZM2G005346, GRMZM2G406268, GRMZM2G032258, GRMZM2G126946, GRMZM2G045979, GRMZM2G004119, AC193479.2_FG002,
GRMZM2G051795, GRMZM2G133757, GRMZM2G468132, GRMZM2G012690, GRMZM5G814271, GRMZM2G383210, GRMZM2G160198, GRMZM2G123866, GRMZM2G155317, GRMZM2G381051, GRMZM2G171807, GRMZM5G844065, GRMZM2G103914, GRMZM2G165387, GRMZM2G130348, GRMZM2G320013, GRMZM2G139614, GRMZM6G810942, GRMZM2G471269, GRMZM2G364172, GRMZM2G164542, GRMZM2G701441, GRMZM2G086590, GRMZM2G105473, GRMZM2G107639,
GRMZM2G000964, GRMZM2G012501, GRMZM2G088336, GRMZM2G384661, GRMZM2G116133, GRMZM2G031827, GRMZM2G145451, GRMZM2G406672, GRMZM2G139691, GRMZM2G075081, GRMZM2G005536, GRMZM2G147920, GRMZM2G161959, GRMZM2G036764, GRMZM2G454334, GRMZM2G074306, GRMZM2G399598, GRMZM2G110993, GRMZM2G057223, GRMZM2G016836, GRMZM2G059643, GRMZM2G147862, GRMZM5G880966, GRMZM2G074956, GRMZM2G177620,
GRMZM2G165944, GRMZM2G116971, AC196105.3_FG002, GRMZM2G020162, GRMZM2G160391, GRMZM6G194106, GRMZM2G094352, GRMZM2G389462, AC210154.3_FG003, GRMZM2G040129, GRMZM5G892973, GRMZM2G413711, GRMZM2G020478, GRMZM2G095326, GRMZM2G150179, GRMZM5G845279, GRMZM2G159975, GRMZM2G145527, GRMZM5G872412, GRMZM2G000411, GRMZM2G056903, GRMZM2G327051, GRMZM2G080650, GRMZM2G011518, GRMZM2G104882,
GRMZM2G149994, GRMZM2G141848, GRMZM5G837151, GRMZM2G166665, GRMZM2G019621, GRMZM2G115773, GRMZM2G134067, AC150739.3_FG001, AC208327.4_FG006, GRMZM2G052935, GRMZM2G436020, GRMZM2G369629, GRMZM2G312693, GRMZM2G350463, GRMZM2G048210, GRMZM2G470756, GRMZM2G701044, GRMZM2G324544, GRMZM2G069102, GRMZM5G870278, GRMZM5G872399, GRMZM2G353478, GRMZM2G701511, GRMZM2G333579, GRMZM2G119483,
GRMZM2G305046, AC211891.4_FG003, GRMZM2G056252, GRMZM2G023585, GRMZM2G431703, GRMZM2G078299, GRMZM2G158918, GRMZM2G085573, GRMZM2G104551, GRMZM5G834952, GRMZM2G147603, GRMZM2G165817, GRMZM2G049322, AC199517.4_FG006, GRMZM2G380195, GRMZM2G340749, GRMZM2G081519, AC212394.4_FG010, GRMZM2G097207, GRMZM2G085836, GRMZM2G160184, GRMZM2G154422, GRMZM2G049547, GRMZM2G059169, GRMZM2G102808,
GRMZM2G394945, GRMZM2G162727, GRMZM2G121223, GRMZM2G344895, GRMZM5G823824, GRMZM2G326116, GRMZM2G111696, GRMZM2G080722, GRMZM2G049915, GRMZM2G047699, GRMZM2G081685, GRMZM2G179551, GRMZM2G143274, GRMZM2G060467, GRMZM2G081155, GRMZM2G023313, GRMZM2G435675, GRMZM2G406553, GRMZM2G063069, GRMZM2G149865, GRMZM2G047577, GRMZM2G357040, GRMZM6G675851, GRMZM2G377451, GRMZM2G151582,
GRMZM2G300500, GRMZM2G049839, GRMZM2G148626, AC198510.5_FG002, GRMZM2G144008, GRMZM2G043498, GRMZM2G122327, GRMZM2G057086, GRMZM2G034083, GRMZM2G152655, AC191067.3_FG005, GRMZM2G091586, GRMZM2G118109, GRMZM2G012160, GRMZM2G120674, GRMZM2G320941, GRMZM2G003033, GRMZM2G094224, GRMZM2G039889, GRMZM2G305048, GRMZM2G132077, GRMZM2G333069, GRMZM2G160364, GRMZM2G073427, GRMZM5G860498,
GRMZM5G823629, GRMZM2G043955, GRMZM2G017603, GRMZM2G006791, GRMZM2G175805, GRMZM5G880393, GRMZM2G104920, GRMZM5G851708, GRMZM2G456149, GRMZM2G307437, GRMZM2G057296, GRMZM5G806289, GRMZM2G366373, GRMZM2G096600, GRMZM2G168392, GRMZM2G166597, GRMZM2G701612, GRMZM2G160983, GRMZM2G075839, GRMZM2G125668, GRMZM2G088320, GRMZM2G159427, GRMZM2G005540, AC193606.2_FG001, GRMZM2G027385,
AC215605.2_FG007, AC208212.3_FG001, GRMZM2G097502, GRMZM2G082149, GRMZM2G155217, GRMZM2G306143, AC194350.3_FG001, GRMZM2G125001, GRMZM2G129114, GRMZM2G146994, GRMZM2G569356, AC209208.3_FG005, GRMZM2G369792, GRMZM2G159592, GRMZM2G168665, GRMZM2G168335, GRMZM2G368151, GRMZM2G139018, GRMZM2G016254, GRMZM2G352381, GRMZM2G331902, GRMZM2G159768, GRMZM2G133454, GRMZM2G353553, GRMZM2G007130,
GRMZM2G389625, GRMZM2G158103, GRMZM2G380280, GRMZM2G700208, GRMZM2G400999, GRMZM2G117357, DAO, GRMZM2G519152, GRMZM2G489599, AC234520.1_FG003, GRMZM2G390432, GRMZM2G069092, AC199488.4_FG003, GRMZM2G030463, GRMZM2G103983, GRMZM2G098656, GRMZM2G047139, GRMZM2G058450, GRMZM2G143747, GRMZM2G309970, MMT1, GRMZM2G072415, GRMZM2G036837, GRMZM2G077106, GRMZM2G165692,
GRMZM2G004835, GRMZM2G063519, GRMZM5G897755, GRMZM2G436533, GRMZM2G045435, GRMZM2G360589, GRMZM2G032443, GRMZM2G046600, GRMZM2G051683, GRMZM2G004111, GRMZM2G180724, GRMZM2G095302, GRMZM2G317731, GRMZM2G156006, GRMZM2G100719, GRMZM2G078324, GRMZM2G157354, GRMZM2G337894, GRMZM2G134857, GRMZM2G042099, GRMZM2G083248, GRMZM2G119627, AC190572.4_FG001, GRMZM2G180160, GRMZM2G160327,
GRMZM2G047321, GRMZM2G002483, GRMZM5G877274, GRMZM2G059801, GRMZM2G010490, GRMZM2G050514, GRMZM2G090087, GRMZM2G130256, AC199175.2_FG006, GRMZM2G123394, GRMZM2G013724, GRMZM2G137387, GRMZM2G429163, GRMZM2G367768, GRMZM2G429035, GRMZM2G392975, GRMZM2G450537, GRMZM2G017804, GRMZM2G044198, GRMZM2G110553, GRMZM2G401308, GRMZM2G122447, GRMZM2G515200, GRMZM2G302673, GRMZM2G063462,
GRMZM2G436742, GRMZM2G027962, GRMZM2G130366, GRMZM2G099297, GRMZM2G325001, GRMZM2G171660, GRMZM2G116053, GRMZM2G062996, GRMZM2G120964, GRMZM5G822100, GRMZM2G124254, GRMZM2G546541, GRMZM5G842517, GRMZM2G349996, GRMZM2G104294, GRMZM5G845677, AC182482.3_FG003, GRMZM2G112598, GRMZM2G703718, GRMZM2G137883, GRMZM2G389089, GRMZM2G050434, GRMZM2G168706, GRMZM2G141277, GRMZM2G104199,
GRMZM2G400961, GRMZM2G130528, GRMZM5G807602, GRMZM2G097651, GRMZM2G159002, GRMZM2G361968, GRMZM2G132154, GRMZM2G494514, GRMZM2G148229, GRMZM2G024038, GRMZM2G441254, GRMZM2G074987, GRMZM2G072671, AC205274.3_FG001, GRMZM2G095254, GRMZM2G035997, GRMZM5G876616, GRMZM2G165461, GRMZM2G146267, GRMZM5G838352, GRMZM2G539749, GRMZM2G036564, GRMZM2G091191, GRMZM2G467059, GRMZM2G177744,
GRMZM2G174240, GRMZM2G072600, GRMZM2G095204, GRMZM2G162675, GRMZM2G302233, GRMZM2G096591, GRMZM2G468479, MIR159d, GRMZM2G427815, GRMZM2G116243, GRMZM5G842855, GRMZM2G702239, GRMZM2G434277, GRMZM2G333433, GRMZM2G021106, AC211328.3_FG003, GRMZM5G850036, GRMZM2G143590, GRMZM2G366117, GRMZM2G358655, GRMZM2G082976, AC231747.1_FG001, GRMZM2G090779, GRMZM2G145968, GRMZM2G174479,
GRMZM2G031239, GRMZM2G018030, GRMZM2G037615, GRMZM2G126010, GRMZM2G150827, AC235543.1_FG002, GRMZM2G451028, GRMZM2G082931, GRMZM2G075794

Regulon: GRMZM2G002128 targets
Family: MYB_related
